One subsystem of AGORA2 Pseudoalteromonas arctica MelAa3, a genome-scale metabolic model of Pseudoalteromonas arctica MelAa3, version 2.01: 12 reactions and 11 genes.
Reactions are grouped by the subsystem they have in other AGORA2 strains.

- N6-(1,2-Dicarboxyethyl)-AMP <=> AMP + Fumarate in the cytoplasm. adenylsuccinate lyase (EC 4.3.2.2), encoded by CXF75_RS01675. Rhea 16856; KEGG R01083; MetaNetX MNXR95493.
- (S)-2-[5-Amino-1-(5-phospho-D-ribosyl)imidazole-4-carboxamido]succinate <=> 5-Amino-1-(5-Phospho-D-ribosyl)imidazole-4-carboxamide + Fumarate in the cytoplasm. adenylosuccinate lyase (EC 4.3.2.2), encoded by CXF75_RS01675. MetaNetX MNXR95494.
- 10-Formyltetrahydrofolate + 5-Amino-1-(5-Phospho-D-ribosyl)imidazole-4-carboxamide <=> 5-Formamido-1-(5-phospho-D-ribosyl)imidazole-4-carboxamide + 5,6,7,8-Tetrahydrofolate in the cytoplasm. Phosphoribosylaminoimidazolecarboxamide Formyltransferase (EC 2.1.2.3), encoded by CXF75_RS19735 and CXF75_RS19735. Rhea 22195; KEGG R04560; MetaNetX MNXR95639.
- Water + IMP <=> 5-Formamido-1-(5-phospho-D-ribosyl)imidazole-4-carboxamide in the cytoplasm. IMP Cyclohydrolase (EC 2.1.2.3, 3.5.4.10), encoded by CXF75_RS19735 and CXF75_RS19735. Rhea 18448; KEGG R01127; MetaNetX MNXR100783.
- L-glutamine + Water + 5-Phospho-alpha-D-ribose 1-diphosphate => L-glutamate + Diphosphate + 5-Phospho-beta-D-ribosylamine in the cytoplasm. Glutamine Phosphoribosyldiphosphate Amidotransferase (EC 2.4.2.14), encoded by CXF75_RS02865. Rhea 14908; KEGG R01072; MetaNetX MNXR100287.
- ATP + Glycine + 5-Phospho-beta-D-ribosylamine => ADP + N1-(5-Phospho-D-ribosyl)glycinamide + proton + hydrogenphosphate in the cytoplasm. phosphoribosylglycinamide synthetase (EC 6.3.4.13), encoded by CXF75_RS19745. MetaNetX MNXR69784.
- 10-Formyltetrahydrofolate + N1-(5-Phospho-D-ribosyl)glycinamide => N2-Formyl-N1-(5-phospho-D-ribosyl)glycinamide + proton + 5,6,7,8-Tetrahydrofolate in the cytoplasm. phosphoribosylglycinamide formyltransferase, irreversible (EC 2.1.2.2), encoded by CXF75_RS13700. MetaNetX MNXR2551.
- ATP + N2-Formyl-N1-(5-phospho-D-ribosyl)glycinamide + L-glutamine + Water => ADP + 2-(Formamido)-N1-(5-phospho-D-ribosyl)acetamidine + L-glutamate + proton + hydrogenphosphate in the cytoplasm. Phosphoribosylformylglycinamidine Synthase (EC 6.3.5.3), encoded by CXF75_RS09795 and CXF75_RS09795 and unknown gene. MetaNetX MNXR103165.
- ATP + 2-(Formamido)-N1-(5-phospho-D-ribosyl)acetamidine => ADP + 5-amino-1-(5-phospho-D-ribosyl)imidazole + 2 proton + hydrogenphosphate in the cytoplasm. phosphoribosylaminoimidazole synthase (EC 6.3.3.1), encoded by CXF75_RS13695. MetaNetX MNXR103157.
- 5-amino-1-(5-phospho-D-ribosyl)imidazole + ATP + Bicarbonate => 5-amino-1-(5-phospho-D-ribosyl)imidazole-4-carboxylate + ADP + proton + hydrogenphosphate in the cytoplasm. Phosphoribosylaminoimidazole carboxylase (EC 4.1.1.21), encoded by CXF75_RS00985 and CXF75_RS00980. MetaNetX MNXR79878.
- 5-amino-1-(5-phospho-D-ribosyl)imidazole-4-carboxylate + L-aspartate + ATP => (S)-2-[5-Amino-1-(5-phospho-D-ribosyl)imidazole-4-carboxamido]succinate + ADP + proton + hydrogenphosphate in the cytoplasm. phosphoribosylaminoimidazolesuccinocarboxamide synthase (EC 6.3.2.6), encoded by CXF75_RS19325. MetaNetX MNXR103158.
- ATP + Inosine => ADP + proton + IMP in the cytoplasm. Insosine Kinase (EC 2.7.1.73), encoded by CXF75_RS09810. Rhea 21143; KEGG R01131; MetaNetX MNXR100845.

Subsystem: Purine synthesis